One subsystem of EMBL GEMs Pseudooctadecabacter jejudonensis CECT 8397, a genome-scale metabolic model of Pseudooctadecabacter jejudonensis CECT 8397: 21 reactions and 20 genes.
The model file names no subsystems; reactions are grouped by the subsystem or pathway that their identifiers have in BiGG, VMH, KEGG or MetaCyc, so a group may be only a fragment of its pathway.

reaction | equation | compartment | EC | gene rule | PMID
Adenylosuccinate synthase | L-Aspartate + GTP + IMP -> N6-(1,2-Dicarboxyethyl)-AMP + GDP + 2 H+ + Phosphate | cytosol | 6.3.4.4 | WP_085863220.1 | -
Adenylsuccinate lyase | N6-(1,2-Dicarboxyethyl)-AMP <-> AMP + Fumarate | cytosol | 4.3.2.2 | WP_085865533.1 | -
Adenylosuccinate lyase | (S)-2-[5-Amino-1-(5-phospho-D-ribosyl)imidazole-4-carboxamido]succinate <-> 5-Amino-1-(5-Phospho-D-ribosyl)imidazole-4-carboxamide + Fumarate | cytosol | 4.3.2.2 | WP_085865533.1 | -
Phosphoribosylaminoimidazolecarboxamide formyltransferase | 10-Formyltetrahydrofolate + 5-Amino-1-(5-Phospho-D-ribosyl)imidazole-4-carboxamide <-> 5-Formamido-1-(5-phospho-D-ribosyl)imidazole-4-carboxamide + 5,6,7,8-Tetrahydrofolate | cytosol | 2.1.2.3 | WP_085864227.1 | -
IMP cyclohydrolase | H2O + IMP <-> 5-Formamido-1-(5-phospho-D-ribosyl)imidazole-4-carboxamide | cytosol | 3.5.4.10 | WP_085864227.1 | -
Phosphoribosylglycinamide formyltransferase | 10-Formyltetrahydrofolate + N1-(5-Phospho-D-ribosyl)glycinamide <-> N2-Formyl-N1-(5-phospho-D-ribosyl)glycinamide + H+ + 5,6,7,8-Tetrahydrofolate | cytosol | 2.1.2.2 | WP_085862562.1 | -
Phosphoribosylformylglycinamidine synthase | ATP + N2-Formyl-N1-(5-phospho-D-ribosyl)glycinamide + L-Glutamine + H2O -> ADP + 2-(Formamido)-N1-(5-phospho-D-ribosyl)acetamidine + L-Glutamate + H+ + Phosphate | cytosol | 6.3.5.3 | WP_085863430.1 | -
Phosphoribosylaminoimidazole synthase | ATP + 2-(Formamido)-N1-(5-phospho-D-ribosyl)acetamidine -> ADP + 5-amino-1-(5-phospho-D-ribosyl)imidazole + 2 H+ + Phosphate | cytosol | 6.3.3.1 | WP_085862561.1 | -
Aspartate carbamoyltransferase | L-Aspartate + Carbamoyl phosphate -> N-Carbamoyl-L-aspartate + H+ + Phosphate | cytosol | 2.1.3.2 | WP_085865199.1 | -
Dihydroorotase | (S)-Dihydroorotate + H2O <-> N-Carbamoyl-L-aspartate + H+ | cytosol | 3.5.2.3 | WP_085865202.1 or WP_085865503.1 | -
CTP synthase (glutamine) | ATP + L-Glutamine + H2O + UTP -> ADP + CTP + L-Glutamate + 2 H+ + Phosphate | cytosol | 6.3.4.2 | WP_085863491.1 | -
Dihydoorotic acid dehydrogenase (quinone8) | (S)-Dihydroorotate + Ubiquinone-8 -> Orotate + Ubiquinol-8 | cytosol | - | - | -
Orotate phosphoribosyltransferase | Orotidine 5'-phosphate + Diphosphate <-> Orotate + 5-Phospho-alpha-D-ribose 1-diphosphate | cytosol | 2.4.2.10 | WP_085865502.1 | -
Glutamine phosphoribosyldiphosphate amidotransferase | L-Glutamine + H2O + 5-Phospho-alpha-D-ribose 1-diphosphate -> L-Glutamate + Diphosphate + 5-Phospho-beta-D-ribosylamine | cytosol | 2.4.2.14 | WP_085865632.1 | -
Phosphoribosylglycinamide synthase | ATP + Glycine + 5-Phospho-beta-D-ribosylamine <-> ADP + N1-(5-Phospho-D-ribosyl)glycinamide + H+ + Phosphate | cytosol | 6.3.4.13 | WP_085862561.1 or WP_085863292.1 | -
Dihydroorotic acid (menaquinone-8) | (S)-Dihydroorotate + Menaquinone 8 -> Menaquinol 8 + Orotate | cytosol | - | - | -
IMP dehydrogenase | H2O + IMP + Nicotinamide adenine dinucleotide -> H+ + Nicotinamide adenine dinucleotide - reduced + Xanthosine 5'-phosphate | cytosol | 1.1.1.205 | WP_085862651.1 or WP_085862785.1 | -
GMP synthase | ATP + Ammonium + Xanthosine 5'-phosphate -> AMP + GMP + 2 H+ + Diphosphate | cytosol | 6.3.5.2 | WP_085862518.1 or WP_085863234.1 | -
GMP synthase | ATP + L-Glutamine + H2O + Xanthosine 5'-phosphate -> AMP + L-Glutamate + GMP + 2 H+ + Diphosphate | cytosol | 6.3.5.2 | WP_085862518.1 or WP_085862831.1 or WP_085863234.1 | -
Orotidine-5'-phosphate decarboxylase | H+ + Orotidine 5'-phosphate -> CO2 + UMP | cytosol | 4.1.1.23 | WP_085864248.1 | -
Phosphoribosylaminoimidazolesuccinocarboxamide synthase | 5-amino-1-(5-phospho-D-ribosyl)imidazole-4-carboxylate + L-Aspartate + ATP -> (S)-2-[5-Amino-1-(5-phospho-D-ribosyl)imidazole-4-carboxamido]succinate + ADP + H+ + Phosphate | cytosol | 6.3.2.6 | WP_085862573.1 | -

Genes: WP_085865533.1, WP_085863220.1, WP_085864227.1, WP_085865199.1, WP_085863491.1, WP_085865202.1, WP_085865503.1, WP_085862562.1, WP_085865632.1, WP_085862518.1, WP_085863234.1, WP_085862831.1, WP_085862651.1, WP_085862785.1, WP_085864248.1, WP_085865502.1, WP_085862561.1, WP_085863292.1, WP_085862573.1, WP_085863430.1

Subsystem: Purine and Pyrimidine Biosynthesis